UMP biosynthesis via salvage pathway in Nitrincola nitratireducens

Class: Pyrimidine metabolism. Proteins placed by automatic annotation (unreviewed entries).

Sub-pathway: UMP from uracil
Step 1 of 1: uracil phosphoribosyltransferase (EC 2.4.2.9). Genes: upp (D791_01374, W9V3T4)
  UMP + diphosphate = 5-phospho-alpha-D-ribose 1-diphosphate + uracil [RHEA:13017]
